Oxidative phosphorylation in Tulasnella calospora MUT 4182

Class: Energy metabolism. Proteins placed by automatic annotation (unreviewed entries).

Other members. Genes: M407DRAFT_244299 (A0A0C3KTT2), M407DRAFT_240825 (A0A0C3LIW3), M407DRAFT_24160 (A0A0C3Q9A9)
